Protein biosynthesis > ribosome biogenesis > large ribosomal subunit (LSU) > LSU proteome > component RPL8
Cucumis sativus L., MapMan bin assignment (PLAZA 5.0)

Identifier: 17.1.2.1.7
Parent bin: Protein biosynthesis > ribosome biogenesis > large ribosomal subunit (LSU) > LSU proteome

Genes assigned to this bin (2):
- CsaV3_6G046990
- CsaV3_3G022680
